Lipopolysaccharide biosynthesis in Methanosphaerula palustris E1-9c
Subsystem of KBase model GCF_000021965.1, a genome-scale metabolic model of Methanosphaerula palustris E1-9c. It holds 18 reactions.
The model file names no subsystems; reactions are grouped by the subsystem or pathway that their identifiers have in BiGG, VMH, KEGG or MetaCyc, so a group may be only a fragment of its pathway.

1. (R)-3-Hydroxytetradecanoly-[acyl-carrier-protein]:UDP-N-acetyl-glucosamine 3-O-(3-hydroxytetradecanoyl)transferase (rxn06729_c0), EC 2.3.1.129
   UDP-N-acetylglucosamine + H+ + HMA → UDP-3-O-(beta-hydroxymyristoyl)-N-acetylglucosamine + ACP  (cytosol)
   KEGG R04567

2. UDP-3-O-[(3R)-3-hydroxymyristoyl]-N-acetylglucosamine amidohydrolase (rxn03146_c0), EC 3.5.1.108
   H2O + UDP-3-O-(beta-hydroxymyristoyl)-N-acetylglucosamine → Acetate + UDP-3-O-(beta-hydroxymyristoyl)-D-glucosamine  (cytosol)
   KEGG R04587

3. (3R)-3-hydroxymyristoyl-[acyl-carrier protein]:UDP-3-O-[(3R)-3-hydroxymyristoyl]-alpha-D-glucosamine N-acetyltransferase (rxn06723_c0), EC 2.3.1.191
   UDP-3-O-(beta-hydroxymyristoyl)-D-glucosamine + HMA → UDP-2,3-bis(3-hydroxytetradecanoyl)glucosamine + ACP  (cytosol)
   KEGG R04550

4. UDP-2,3-bis[(3R)-3-hydroxymyristoyl]-alpha-D-glucosamine 2,3-bis[(3R)-3-hydroxymyristoyl]-beta-D-glucosaminyl 1-phosphate phosphohydrolase (rxn03130_c0), EC 3.6.1.54
   H2O + UDP-2,3-bis(3-hydroxytetradecanoyl)glucosamine → 2 H+ + UMP + Lipid X  (cytosol)
   KEGG R04549

5. UDP-2,3-bis(3-hydroxytetradecanoyl)glucosamine:2,3-bis-(3-hydroxytetradecanoyl)-alpha-D-glucosaminyl-1-phosphate 2,3-bis(3-hydroxytetradecanoyl)-glucosaminyltransferase (rxn03159_c0), EC 2.4.1.182
   UDP-2,3-bis(3-hydroxytetradecanoyl)glucosamine + Lipid X → UDP + Lipid A disaccharide  (cytosol)
   KEGG R04606

6. ATP:2,3,2',3'-tetrakis(3-hydroxytetradecanoyl)-D-glucosaminyl-beta-D-1,6-glucosaminyl-alpha-phosphate 4-O'-phosphotransferase (rxn03181_c0), EC 2.7.1.130
   ATP + Lipid A disaccharide → ADP + H+ + Lipid IV(A)  (cytosol)
   KEGG R04657

7. CMP-3-deoxy-D-manno-oct-2-ulosonate:lipid IVA 3-deoxy-D-manno-oct-2-ulosonate transferase (rxn03182_c0), EC 2.4.99.12
   CMP-KDO + Lipid IV(A) → CMP + H+ + KDO-lipid IV(A)  (cytosol)
   KEGG R04658

8. CMP-3-deoxy-D-manno-oct-2-ulosonate:(KDO)-lipid IVA 3-deoxy-D-manno-oct-2-ulosonate transferase (rxn03439_c0), EC 2.4.99.13
   CMP-KDO + KDO-lipid IV(A) → CMP + H+ + kdo2-lipid iva  (cytosol)
   KEGG R06285

9. Endotoxin Synthesis (lauroyl transferase) (rxn06865_c0), EC 2.3.1.-, 2.3.1.241
   kdo2-lipid iva + Dodecanoyl-ACP → Lauroyl-KDO2-lipid IV(A) + ACP  (cytosol)
   KEGG R05146

10. Endotoxin Synthesis (myristoyl transferase) (rxn06848_c0), EC 2.3.1.-
   Lauroyl-KDO2-lipid IV(A) + Myristoyl-ACP → kdo2-lipid a + ACP  (cytosol)
   KEGG R05075

11. phosphoenolpyruvate:D-arabinose-5-phosphate C-(1-carboxyvinyl)transferase (phosphate-hydrolysing, 2-carboxy-2-oxoethyl-forming) (rxn02331_c0), EC 2.5.1.55, 4.1.2.16
   H2O + Phosphoenolpyruvate + D-Arabinose5-phosphate → Phosphate + 3-Deoxy-D-manno-octulosonate8-phosphate  (cytosol)
   KEGG R03254

12. 3-Deoxy-D-manno-octulosonate-8-phosphate 8-phosphohydrolase (rxn02404_c0), EC 3.1.3.45
   H2O + 3-Deoxy-D-manno-octulosonate8-phosphate → Phosphate + KDO  (cytosol)
   KEGG R03350

13. CTP:3-deoxy-D-manno-octulosonate cytidylyltransferase (rxn02405_c0), EC 2.7.7.38
   CTP + KDO → PPi + H+ + CMP-KDO  (cytosol)
   KEGG R03351

14. D-glycero-beta-D-manno-heptose-7-phosphate aldose-ketose-isomerase (rxn03917_c0), EC 5.3.1.28
   Sedoheptulose7-phosphate → D-Glycero-D-manno-heptose7-phosphate  (cytosol)
   KEGG R09768

15. ATP:D-glycero-beta-D-manno-heptose 7-phosphate 1-phosphotransferase (rxn03918_c0), EC 2.7.1.167
   ATP + D-Glycero-D-manno-heptose7-phosphate → ADP + H+ + D-Glycero-D-manno-heptose1-7-bisphosphate  (cytosol)
   KEGG R05646

16. D-glycero-beta-D-manno-heptose 1,7-bisphosphate 7-phosphohydrolase (rxn03919_c0), EC 3.1.3.82
   H2O + D-Glycero-D-manno-heptose1-7-bisphosphate → Phosphate + D-Glycero-D-manno-heptose1-phosphate  (cytosol)
   KEGG R05647

17. ATP:D-glycero-beta-D-manno-heptose 1-phosphate adenylyltransferase (rxn03916_c0), EC 2.7.7.70
   ATP + D-Glycero-D-manno-heptose1-phosphate → PPi + ADP-D-glycero-D-manno-heptose  (cytosol)
   KEGG R05644

18. ADP-D-glycero-D-manno-heptose 6-epimerase (rxn03511_c0), EC 5.1.3.20
   ADP-D-glycero-D-manno-heptose → ADP-L-glycero-D-manno-heptose  (cytosol)
   KEGG R05176